A KEGG organism pathway
Organism: Sphingomonas degradans CJ20
Genes are placed on KEGG's reference pathway by orthology. The organism may not use every step.
Only part of this genome's gene assignments is listed here.

Reactions:
- Enzyme N6-(dihydrolipoyl)lysine => Enzyme N6-(lipoyl)lysine. Enzyme N6-(dihydrolipoyl)lysine + NAD+ <=> Enzyme N6-(lipoyl)lysine + NADH + H+ (R07618, EC 1.8.1.4). Catalysed by dihydrolipoyl dehydrogenase: lpdA (ACG3SL_00635), lpdA (ACG3SL_14340).
- (R)-Methylmalonyl-CoA <=> Succinyl-CoA (R00833, EC 5.4.99.2). Catalysed by methylmalonyl-CoA mutase: scpA (ACG3SL_09070).
- (S)-3-Hydroxyisobutyrate <=> (S)-Methylmalonate semialdehyde. (S)-3-Hydroxyisobutyrate + NAD+ <=> (S)-Methylmalonate semialdehyde + NADH + H+ (R05066, EC 1.1.1.31). Catalysed by 3-hydroxyisobutyrate dehydrogenase: mmsB (ACG3SL_14215).

The pathway described above: Valine, leucine and isoleucine degradation - Sphingomonas degradans CJ20
KEGG pathway sder00280
Class: Metabolism > Amino acid metabolism
